Multi-process regulation > G-protein-dependent signalling > heterotrimeric G-protein complex > non-canonical component alpha (XLG)
Cardamine hirsuta, MapMan bin assignment (PLAZA 5.0)

Identifier: 27.9.2.2
Parent bin: Multi-process regulation > G-protein-dependent signalling > heterotrimeric G-protein complex

Genes assigned to this bin (3):
- CARHR031270
- CARHR242380
- CARHR293100
